Organism: Sedimenticola thiotaurini. Proteins placed by automatic annotation (unreviewed entries).

Sub-pathway: malonyl-CoA from acetyl-CoA
Step 1 of 1: biotin carboxylase (EC 6.3.4.14). Genes: AAY24_13540 (A0A0F7JXL6), AAY24_14210 (A0A0F7K296)
  N(6)-biotinyl-L-lysyl-[protein] + hydrogencarbonate + ATP = N(6)-carboxybiotinyl-L-lysyl-[protein] + ADP + phosphate + H(+) [RHEA:13501]
Step 1 of 1: acetyl-CoA carboxytransferase (EC 2.1.3.15). Genes: accA (AAY24_01970, A0A0F7JS72), accD (AAY24_06080, A0A0F7JZ67)
  N(6)-carboxybiotinyl-L-lysyl-[protein] + acetyl-CoA = N(6)-biotinyl-L-lysyl-[protein] + malonyl-CoA [RHEA:54728]

Pathway: malonyl-CoA biosynthesis (lipid metabolism) in Sedimenticola thiotaurini.
